Biosynthesis of various plant secondary metabolites - Providencia xihuensis
KEGG pathway pxh00999
Organism: Providencia xihuensis (Prokaryotes > Bacteria > Enterobacteria > Providencia)
The steps and any description are KEGG's general ones. This genome's genes are matched to them by orthology.
Only part of this genome's gene assignments is listed here.
Class: Metabolism > Biosynthesis of other secondary metabolites

[Reactions]
  L-Methionine => S-Adenosyl-L-methionine. Orthophosphate + Diphosphate + S-Adenosyl-L-methionine <=> ATP + L-Methionine + H2O (R00177, EC 2.5.1.6). Catalysed by S-adenosylmethionine synthetase: metK (ACE2AL_06370).
  3-Dehydroshikimate => 3,5-Dehydroshikimate. 3-Dehydroshikimate + NADP+ <=> 3,5-Dehydroshikimate + NADPH + H+ (R12885, EC 1.1.1.25). Catalysed by shikimate dehydrogenase: aroE (ACE2AL_19375).
